Pathway: Phenylalanine, tyrosine and tryptophan biosynthesis - Brucella melitensis bv. 1 16M
KEGG pathway bme00400
Organism: Brucella melitensis bv. 1 16M (Prokaryotes > Bacteria > Alphaproteobacteria > Brucella)
Projected from a reference pathway through KEGG orthologs, so not all of it need apply to this organism.
Class: Metabolism > Amino acid metabolism

## Shikimate pathway, phosphoenolpyruvate + erythrose-4P => chorismate (module M00022, complete in this genome)
(1) Phosphoenolpyruvate + D-Erythrose 4-phosphate => 2-Dehydro-3-deoxy-D-arabino-heptonate 7-phosphate. Phosphoenolpyruvate + D-Erythrose 4-phosphate + H2O <=> 2-Dehydro-3-deoxy-D-arabino-heptonate 7-phosphate + Orthophosphate (R01826, EC 2.5.1.54). Catalysed by 3-deoxy-7-phosphoheptulonate synthase: BMEI0971.
(2) 2-Dehydro-3-deoxy-D-arabino-heptonate 7-phosphate => 3-Dehydroquinate. 2-Dehydro-3-deoxy-D-arabino-heptonate 7-phosphate <=> 3-Dehydroquinate + Orthophosphate (R03083, EC 4.2.3.4). Catalysed by 3-dehydroquinate synthase: BMEI0043.
(3) 3-Dehydroquinate <=> 3-Dehydroshikimate. 3-Dehydroquinate <=> 3-Dehydroshikimate + H2O (R03084, EC 4.2.1.10). Catalysed by 3-dehydroquinate dehydratase II: BMEI1061.
(4) 3-Dehydroshikimate <=> Shikimate. Shikimate + NADP+ <=> 3-Dehydroshikimate + NADPH + H+ (R02413, EC 1.1.1.25). Catalysed by shikimate dehydrogenase: BMEI2058.
(5) Shikimate => Shikimate 3-phosphate. ATP + Shikimate <=> ADP + Shikimate 3-phosphate (R02412, EC 2.7.1.71). Catalysed by shikimate kinase: BMEI0042.
(6) Shikimate 3-phosphate <=> 5-O-(1-Carboxyvinyl)-3-phosphoshikimate. Phosphoenolpyruvate + Shikimate 3-phosphate <=> Orthophosphate + 5-O-(1-Carboxyvinyl)-3-phosphoshikimate (R03460, EC 2.5.1.19). Catalysed by 3-phosphoshikimate 1-carboxyvinyltransferase: BMEI1917.
(7) 5-O-(1-Carboxyvinyl)-3-phosphoshikimate => Chorismate. 5-O-(1-Carboxyvinyl)-3-phosphoshikimate <=> Chorismate + Orthophosphate (R01714, EC 4.2.3.5). Catalysed by chorismate synthase: BMEI1506.

## Tryptophan biosynthesis, chorismate => tryptophan (module M00023, complete in this genome)
(1) Chorismate => Anthranilate. Chorismate + Ammonia <=> Anthranilate + Pyruvate + H2O (R00985, EC 4.1.3.27). Catalysed by anthranilate synthase: BMEI0449. Alternatively: Chorismate + L-Glutamine <=> Anthranilate + Pyruvate + L-Glutamate (R00986, EC 4.1.3.27). Catalysed by anthranilate synthase: BMEI0449.
(2) Anthranilate <=> N-(5-Phospho-D-ribosyl)anthranilate. N-(5-Phospho-D-ribosyl)anthranilate + Diphosphate <=> Anthranilate + 5-Phospho-alpha-D-ribose 1-diphosphate (R01073, EC 2.4.2.18). Catalysed by anthranilate phosphoribosyltransferase: BMEI0844.
(3) N-(5-Phospho-D-ribosyl)anthranilate <=> 1-(2-Carboxyphenylamino)-1-deoxy-D-ribulose 5-phosphate (R03509, EC 5.3.1.24). Catalysed by phosphoribosylanthranilate isomerase: BMEI2017.
(4) 1-(2-Carboxyphenylamino)-1-deoxy-D-ribulose 5-phosphate <=> Indoleglycerol phosphate. 1-(2-Carboxyphenylamino)-1-deoxy-D-ribulose 5-phosphate <=> Indoleglycerol phosphate + CO2 + H2O (R03508, EC 4.1.1.48). Catalysed by indole-3-glycerol phosphate synthase: BMEI0843.
(5) Indoleglycerol phosphate <=> L-Tryptophan. L-Serine + Indoleglycerol phosphate <=> L-Tryptophan + D-Glyceraldehyde 3-phosphate + H2O (R02722, EC 4.2.1.20). Catalysed by tryptophan synthase alpha chain: BMEI2019; tryptophan synthase beta chain: BMEI2018.

## Phenylalanine biosynthesis, chorismate => phenylpyruvate => phenylalanine (module M00024, partly present)
(1) Chorismate <=> Prephenate (R01715, EC 5.4.99.5). Catalysed by chorismate mutase: BMEI0226.
(2) Prephenate => Phenylpyruvate. Prephenate <=> Phenylpyruvate + H2O + CO2 (R01373, EC 4.2.1.51). Catalysed by prephenate dehydratase: BMEI1905.
(3) Phenylpyruvate <=> L-Phenylalanine. L-Phenylalanine + 2-Oxoglutarate <=> Phenylpyruvate + L-Glutamate (R00694, EC 2.6.1.1, 2.6.1.9). Catalysed by aspartate aminotransferase: BMEI0516; histidinol-phosphate aminotransferase: BMEI0080, BMEI1308, BMEI1309.

## Further reactions
* Prephenate <=> 3-(4-Hydroxyphenyl)pyruvate. Prephenate + NAD+ <=> 3-(4-Hydroxyphenyl)pyruvate + CO2 + NADH + H+ (R01728, EC 1.3.1.12). Catalysed by cyclohexadieny/prephenate dehydrogenase: BMEI0079.
* 3-(4-Hydroxyphenyl)pyruvate <=> L-Tyrosine. L-Tyrosine + 2-Oxoglutarate <=> 3-(4-Hydroxyphenyl)pyruvate + L-Glutamate (R00734, EC 2.6.1.1, 2.6.1.9). Catalysed by aspartate aminotransferase: BMEI0516; histidinol-phosphate aminotransferase: BMEI0080, BMEI1308, BMEI1309.
* L-Arogenate => L-Tyrosine. L-Arogenate + NAD+ <=> L-Tyrosine + CO2 + NADH + H+ (R00732, EC 1.3.1.43). Catalysed by cyclohexadieny/prephenate dehydrogenase: BMEI0079.
* L-Arogenate => L-Phenylalanine. L-Arogenate <=> L-Phenylalanine + H2O + CO2 (R00691, EC 4.2.1.51). Catalysed by prephenate dehydratase: BMEI1905.
* Indoleglycerol phosphate <=> Indole. Indoleglycerol phosphate <=> Indole + D-Glyceraldehyde 3-phosphate (R02340, EC 4.2.1.20). Catalysed by tryptophan synthase alpha chain: BMEI2019; tryptophan synthase beta chain: BMEI2018.
* Indole => L-Tryptophan. L-Serine + Indole <=> L-Tryptophan + H2O (R00674, EC 4.2.1.20). Catalysed by tryptophan synthase alpha chain: BMEI2019; tryptophan synthase beta chain: BMEI2018.

## Modules complete in this genome
* Shikimate pathway, phosphoenolpyruvate + erythrose-4P => chorismate (M00022)
* Tryptophan biosynthesis, chorismate => tryptophan (M00023)
